Organism: Peptoniphilus harei ACS-146-V-Sch2b. Proteins placed by automatic annotation (unreviewed entries).

Sub-pathway: dimethylallyl diphosphate from (2E)-4-hydroxy-3-methylbutenyl diphosphate
Step 1 of 1: 4-hydroxy-3-methylbut-2-enyl diphosphate reductase (EC 1.17.7.4). Genes: ispH (HMPREF9286_1211, E4KXQ9)
  dimethylallyl diphosphate + 2 oxidized [2Fe-2S]-[ferredoxin] + H2O = (2E)-4-hydroxy-3-methylbut-2-enyl diphosphate + 2 reduced [2Fe-2S]-[ferredoxin] + 2 H(+) [RHEA:24825]
  isopentenyl diphosphate + 2 oxidized [2Fe-2S]-[ferredoxin] + H2O = (2E)-4-hydroxy-3-methylbut-2-enyl diphosphate + 2 reduced [2Fe-2S]-[ferredoxin] + 2 H(+) [RHEA:24488]

Pathway: dimethylallyl diphosphate biosynthesis (isoprenoid biosynthesis) in Peptoniphilus harei ACS-146-V-Sch2b.
